Organism: Lodderomyces parapsilosis CDC317. Proteins placed by automatic annotation (unreviewed entries).

Other members. Genes: CPAR2_602370 (G8B5C7), CPAR2_102860 (G8B716), CPAR2_304220 (G8B9Y1), CPAR2_807940 (G8BB21), CPAR2_800560 (G8BBI9), CPAR2_208550 (G8BD65), CPAR2_211720 (G8BE31), CPAR2_201210 (G8BF20), CPAR2_203020 (G8BFM5), CPAR2_500270 (G8BH77), CPAR2_400820 (G8BI15), CPAR2_400830 (G8BI16), CPAR2_404220 (G8BJ03), CPAR2_405580 (G8BJD9), CPAR2_406920 (G8BJS4)

Pathway: protein ubiquitination (protein modification) in Lodderomyces parapsilosis CDC317.
